Cell cycle organisation > cell cycle control
Marchantia polymorpha, MapMan bin assignment (PLAZA 5.0)

Identifier: 13.1
Parent bin: Cell cycle organisation
Child terms with annotated genes: Cell cycle organisation > cell cycle control > cyclin-dependent regulation (24); Cell cycle organisation > cell cycle control > regulation (12)

Cell cycle organisation > cell cycle control > cyclin-dependent regulation (24):
Mapoly0001s0011, Mapoly0001s0195, Mapoly0005s0080, Mapoly0007s0027, Mapoly0007s0068, Mapoly0019s0178, Mapoly0025s0128, Mapoly0027s0185, Mapoly0028s0092, Mapoly0029s0026, Mapoly0030s0056, Mapoly0031s0083, Mapoly0032s0004, Mapoly0037s0071, Mapoly0048s0068, Mapoly0059s0009, Mapoly0063s0076, Mapoly0073s0027, Mapoly0100s0039, Mapoly0124s0024, Mapoly0129s0030, Mapoly0138s0006, Mapoly0199s0006, Mapoly0251s0001

Cell cycle organisation > cell cycle control > regulation (12):
Mapoly0002s0169, Mapoly0013s0145, Mapoly0038s0096, Mapoly0050s0010, Mapoly0070s0074, Mapoly0074s0020, Mapoly0076s0066, Mapoly0113s0037, Mapoly0120s0051, Mapoly0131s0020, Mapoly0159s0029, Mapoly0198s0008
